Vesicle trafficking > endocytic trafficking > ESCRT-mediated sorting > ESCRT-III complex
Spirodela polyrhiza, MapMan bin assignment (MapMan store resource 545)

Identifier: 22.3.1.3
Parent bin: Vesicle trafficking > endocytic trafficking > ESCRT-mediated sorting
Child terms with annotated genes: Vesicle trafficking > endocytic trafficking > ESCRT-mediated sorting > ESCRT-III complex > component VPS20 (1); Vesicle trafficking > endocytic trafficking > ESCRT-mediated sorting > ESCRT-III complex > component VPS32/SNF7 (3); Vesicle trafficking > endocytic trafficking > ESCRT-mediated sorting > ESCRT-III complex > component VPS2/CHMP2 (4); Vesicle trafficking > endocytic trafficking > ESCRT-mediated sorting > ESCRT-III complex > component VPS24 (1); Vesicle trafficking > endocytic trafficking > ESCRT-mediated sorting > ESCRT-III complex > associated component VPS46/CHMP1 (2); Vesicle trafficking > endocytic trafficking > ESCRT-mediated sorting > ESCRT-III complex > associated component VPS60 (2); Vesicle trafficking > endocytic trafficking > ESCRT-mediated sorting > ESCRT-III complex > associated component FREE1 (1); Vesicle trafficking > endocytic trafficking > ESCRT-mediated sorting > ESCRT-III complex > regulatory component PROS (1); Vesicle trafficking > endocytic trafficking > ESCRT-mediated sorting > ESCRT-III complex > regulatory component FYVE4 (1)

Vesicle trafficking > endocytic trafficking > ESCRT-mediated sorting > ESCRT-III complex > component VPS20 (1):
spipo31g0004200

Vesicle trafficking > endocytic trafficking > ESCRT-mediated sorting > ESCRT-III complex > component VPS32/SNF7 (3):
- spipo1g0117500
- spipo3g0011000
- spipo7g0023300

Vesicle trafficking > endocytic trafficking > ESCRT-mediated sorting > ESCRT-III complex > component VPS2/CHMP2 (4):
spipo3g0098900, spipo17g0048900, spipo13g0049000, spipo5g0037800

Vesicle trafficking > endocytic trafficking > ESCRT-mediated sorting > ESCRT-III complex > component VPS24 (1):
- spipo11g0054900

Vesicle trafficking > endocytic trafficking > ESCRT-mediated sorting > ESCRT-III complex > associated component VPS46/CHMP1 (2):
spipo17g0033300 spipo16g0025200

Vesicle trafficking > endocytic trafficking > ESCRT-mediated sorting > ESCRT-III complex > associated component VPS60 (2):
spipo9g0035300, spipo13g0006400

Vesicle trafficking > endocytic trafficking > ESCRT-mediated sorting > ESCRT-III complex > associated component FREE1 (1):
- spipo1g0068100

Vesicle trafficking > endocytic trafficking > ESCRT-mediated sorting > ESCRT-III complex > regulatory component PROS (1):
spipo14g0013900

Vesicle trafficking > endocytic trafficking > ESCRT-mediated sorting > ESCRT-III complex > regulatory component FYVE4 (1):
spipo5g0040600
